Pyruvate oxidation in Sporolactobacillus terrae DRG1

Genome GCF_004014985.1 (Bacilli); 5 of 10 orthologous groups present.

- AcoB, Pyruvate/2-oxoglutarate/acetoin dehydrogenase complex, dehydrogenase (E1) component, beta subunit (COG0022; EC 1.2.4.1): C0679_RS06005 (WP_028977843.1, 325 aa), C0679_RS08370 (WP_028976261.1, 344 aa), C0679_RS08440 (WP_028977539.1, 327 aa)
  N(6)-[(R)-lipoyl]-L-lysyl-[protein] + pyruvate + H(+) = N(6)-[(R)-S(8)-acetyldihydrolipoyl]-L-lysyl-[protein] + CO2
- AceF, Pyruvate/2-oxoglutarate dehydrogenase complex, dihydrolipoamide acyltransferase (E2) component (COG0508; EC 2.3.1.12): C0679_RS06010 (WP_028977844.1, 437 aa), C0679_RS08365 (WP_028976262.1, 414 aa), C0679_RS08435 (WP_028977538.1, 427 aa)
  N(6)-[(R)-dihydrolipoyl]-L-lysyl-[protein] + acetyl-CoA = N(6)-[(R)-S(8)-acetyldihydrolipoyl]-L-lysyl-[protein] + CoA
- AcoA, TPP-dependent pyruvate or acetoin dehydrogenase subunit alpha (COG1071; EC 1.2.4.1): C0679_RS06000 (WP_028977842.1, 365 aa), C0679_RS08375 (WP_028976260.1, 329 aa), C0679_RS08445 (WP_051575332.1, 341 aa)
  N(6)-[(R)-lipoyl]-L-lysyl-[protein] + pyruvate + H(+) = N(6)-[(R)-S(8)-acetyldihydrolipoyl]-L-lysyl-[protein] + CO2
- PflD, Pyruvate-formate lyase (COG1882; EC 2.3.1.54): C0679_RS10830 (WP_028975939.1, 751 aa)
  formate + acetyl-CoA = pyruvate + CoA
- PDC1, TPP-dependent 2-oxoacid decarboxylase, includes indolepyruvate decarboxylase (COG3961; EC 4.1.1.1): C0679_RS01855 (WP_128166000.1, 560 aa), C0679_RS13345 (WP_128167157.1, 557 aa)
  a 2-oxocarboxylate + H(+) = an aldehyde + CO2
Not found in this genome: PorA (COG0674), PorB (COG1013), PorG (COG1014), PorD (COG1144), AceE (COG2609)
